Lipid metabolism > glycerolipid biosynthesis > phosphatidylethanolamine > CDP-ethanolamine pathway > ethanolamine kinase
Triticum turgidum, MapMan bin assignment (PLAZA 5.0)

Identifier: 5.2.4.1.2
Parent bin: Lipid metabolism > glycerolipid biosynthesis > phosphatidylethanolamine > CDP-ethanolamine pathway

Genes assigned to this bin (1):
- TRITD5Bv1G128440
